AGORA2 Bacillus sp 7 6 55CFAA CT2: ROS detoxification
Organism: Bacillus sp 7 6 55CFAA CT2
3 reactions and 14 genes.

1. Superoxide Dismutase (SPODM), EC 1.15.1.1
   2 proton + 2 superoxide -> Hydrogen peroxide + O2  (cytosol)
   Genes: (HMPREF1014_RS03030 or HMPREF1014_RS20930) or HMPREF1014_RS19290 or HMPREF1014_RS23545

2. hydrogen peroxide reductase (thioredoxin) (THIORDXi), EC 1.11.1.7
   Hydrogen peroxide + Reduced thioredoxin -> 2 Water + Oxidized thioredoxin  (cytosol)
   Genes: HMPREF1014_RS18860 or HMPREF1014_RS10875 or HMPREF1014_RS23105 or HMPREF1014_RS15795 or HMPREF1014_RS25210 or HMPREF1014_RS01875 or HMPREF1014_RS11385

3. Hydrogen-Peroxide:Hydrogen-Peroxide Oxidoreductase Ec:1.11.1.6 (r0010)
   2 Hydrogen peroxide -> 2 Water + O2  (cytosol)
   Genes: HMPREF1014_RS16270 or HMPREF1014_RS17770 or HMPREF1014_RS15045